Ubiquinone biosynthesis in Pongo abelii

Class: Cofactor biosynthesis. Proteins placed by automatic annotation (unreviewed entries).

Member: 4-hydroxybenzoate polyprenyltransferase (EC 2.5.1.39). Genes: COQ2 (H2PDS8)
  an all-trans-polyprenyl diphosphate + 4-hydroxybenzoate = a 4-hydroxy-3-(all-trans-polyprenyl)benzoate + diphosphate [RHEA:44504]
  all-trans-decaprenyl diphosphate + 4-hydroxybenzoate = 4-hydroxy-3-(all-trans-decaprenyl)benzoate + diphosphate [RHEA:44564]
  all-trans-nonaprenyl diphosphate + 4-hydroxybenzoate = 4-hydroxy-3-(all-trans-nonaprenyl)benzoate + diphosphate [RHEA:17709]
Member: 4-hydroxybenzoate polyprenyltransferase (EC 2.5.1.39). Genes: UBIAD1 (A0A2J8USH0)
  all-trans-decaprenyl diphosphate + 4-hydroxybenzoate = 4-hydroxy-3-(all-trans-decaprenyl)benzoate + diphosphate [RHEA:44564]
  menadiol + (2E,6E,10E)-geranylgeranyl diphosphate = menaquinol-4 + diphosphate [RHEA:74083]
Member: 2-methoxy-6-polyprenyl-1,4-benzoquinol methylase (EC 2.1.1.201). Genes: COQ5 (H2NIW0)
  2-methoxy-6-(all-trans-decaprenyl)benzene-1,4-diol + S-adenosyl-L-methionine = 5-methoxy-2-methyl-3-(all-trans-decaprenyl)benzene-1,4-diol + S-adenosyl-L-homocysteine + H(+) [RHEA:44764]
Member: 3-demethoxyubiquinol 3-hydroxylase (EC 1.14.99.60). Genes: COQ7 (A0A2J8S239)
  a 5-methoxy-2-methyl-3-(all-trans-polyprenyl)benzene-1,4-diol + AH2 + O2 = a 3-demethylubiquinol + A + H2O [RHEA:50908]
Member: 3-demethylubiquinol 3-O-methyltransferase (EC 2.1.1.64); polyprenyldihydroxybenzoate methyltransferase (EC 2.1.1.114). Genes: COQ3 (H2PJV6)
  a 3-demethylubiquinone + S-adenosyl-L-methionine = a ubiquinone + S-adenosyl-L-homocysteine [RHEA:81215]
  3-demethylubiquinol-10 + S-adenosyl-L-methionine = ubiquinol-10 + S-adenosyl-L-homocysteine + H(+) [RHEA:44412]
  3,4-dihydroxy-5-(all-trans-decaprenyl)benzoate + S-adenosyl-L-methionine = 4-hydroxy-3-methoxy-5-(all-trans-decaprenyl)benzoate + S-adenosyl-L-homocysteine + H(+) [RHEA:44492]
Member: 4-hydroxy-3-polyprenylbenzoate 5-hydroxylase (EC 1.14.15.45); 2-methoxy-6-polyprenylphenol 4-hydroxylase (EC 1.14.15.46). Genes: COQ6 (A0A8I5TTJ6)
  4-hydroxy-3-(all-trans-decaprenyl)benzoate + 2 reduced [2Fe-2S]-[ferredoxin] + O2 + 2 H(+) = 3,4-dihydroxy-5-(all-trans-decaprenyl)benzoate + 2 oxidized [2Fe-2S]-[ferredoxin] + H2O [RHEA:81259]
  2-methoxy-6-(all-trans-decaprenyl)phenol + 2 reduced [2Fe-2S]-[ferredoxin] + O2 + 2 H(+) = 2-methoxy-6-(all-trans-decaprenyl)benzene-1,4-diol + 2 oxidized [2Fe-2S]-[ferredoxin] + H2O [RHEA:81295]
Member: 4-hydroxy-3-methoxy-5-polyprenylbenzoate decarboxylase (EC 4.1.1.130). Genes: COQ4 (H2PTJ0)
  4-hydroxy-3-methoxy-5-(all-trans-decaprenyl)benzoate + H(+) = 2-methoxy-6-(all-trans-decaprenyl)phenol + CO2 [RHEA:81275]
Member: 2-methoxy-6-polyprenylphenol 4-hydroxylase (EC 1.14.15.46); 4-hydroxy-3-polyprenylbenzoate 5-hydroxylase (EC 1.14.15.45). Genes: COQ6 (A0A2J8T462)
  2-methoxy-6-(all-trans-decaprenyl)phenol + 2 reduced [2Fe-2S]-[ferredoxin] + O2 + 2 H(+) = 2-methoxy-6-(all-trans-decaprenyl)benzene-1,4-diol + 2 oxidized [2Fe-2S]-[ferredoxin] + H2O [RHEA:81295]
  4-hydroxy-3-(all-trans-decaprenyl)benzoate + 2 reduced [2Fe-2S]-[ferredoxin] + O2 + 2 H(+) = 3,4-dihydroxy-5-(all-trans-decaprenyl)benzoate + 2 oxidized [2Fe-2S]-[ferredoxin] + H2O [RHEA:81259]
Other members. Genes: COQ9 (H2NR05), COQ8A (A0A2J8U214)
